7-cyano-7-deazaguanine biosynthesis in Allosphingorhabdus lutea

Class: Purine metabolism. Proteins placed by automatic annotation (unreviewed entries).

Member: 7-carboxy-7-deazaguanine synthase (EC 4.3.99.3). Genes: queE (LPB140_00845, A0A1L3JE75)
  6-carboxy-5,6,7,8-tetrahydropterin + H(+) = 7-carboxy-7-carbaguanine + NH4(+) [RHEA:27974]
Member: 7-cyano-7-deazaguanine synthase (EC 6.3.4.20). Genes: queC (LPB140_00840, A0A1L3JE90)
  7-carboxy-7-carbaguanine + NH4(+) + 2 ATP = 7-cyano-7-carbaguanine + 2 AMP + 2 diphosphate + 2 H(+) [RHEA:27982]
